# Sulfur metabolism - Hypericibacter terrae
KEGG pathway htq00920
Organism: Hypericibacter terrae (Prokaryotes > Bacteria > Alphaproteobacteria > Hypericibacter)
Genes are placed on KEGG's reference pathway by orthology. The organism may not use every step.
Class: Metabolism > Energy metabolism

Sulfur is an essential element for life and the metabolism of organic sulfur compounds plays an important role in the global sulfur cycle. Sulfur occurs in various oxidation states ranging from +6 in sulfate to -2 in sulfide (H2S). Sulfate reduction can occur in both an energy consuming assimilatory pathway and an energy producing dissimilatory pathway. The assimilatory pathway, which is found in a wide range of organisms, produces reduced sulfur compounds for the biosynthesis of S-containing amino acids and does not lead to direct excretion of sulfide. In the dissimilatory pathway, which is restricted to obligatory anaerobic bacterial and archaeal lineages, sulfate (or sulfur) is the terminal electron acceptor of the respiratory chain producing large quantities of inorganic sulfide. Both pathways start from the activation of sulfate by reaction with ATP to form adenylyl sulfate (APS). In the assimilatory pathway APS is converted to 3'-phosphoadenylyl sulfate (PAPS) and then reduced to sulfite, and sulfite is further reduced to sulfide by the assimilatory sulfite reductase. In the dissimilatory pathway APS is directly reduced to sulfite, and sulfite is further reduced to sulfide by the dissimilatory sulfite reductase. The capacity for oxidation of sulfur is quite widespread among bacteria and archaea, comprising phototrophs and chemolithoautotrophs. The SOX (sulfur-oxidation) system is a well-known sulfur oxidation pathway and is found in both photosynthetic and non-photosynthetic sulfur-oxidizing bacteria. Green sulfur bacteria and purple sulfur bacteria carry out anoxygenic photosynthesis with reduced sulfur compounds such as sulfide and elemental sulfur, as well as thiosulfate (in some species with the SOX system), as the electron donor for photoautotrophic growth. In some chemolithoautotrophic sulfur oxidizers (such as Thiobacillus denitrificans), it has been suggested that dissimilatory sulfur reduction enzymes operate in the reverse direction, forming a sulfur oxidation pathway from sulfite to APS and then to sulfate.

Cysteine biosynthesis, serine => cysteine (module M00021, complete in this genome):
1. L-Serine => O-Acetyl-L-serine. L-Serine + Acetyl-CoA <=> O-Acetyl-L-serine + CoA (R00586, EC 2.3.1.30). Catalysed by serine O-acetyltransferase: FRZ44_14820, FRZ44_35690.
2. O-Acetyl-L-serine + Hydrogen sulfide => L-Cysteine. O-Acetyl-L-serine + Hydrogen sulfide <=> L-Cysteine + Acetate (R00897, EC 2.5.1.47). Catalysed by cysteine synthase: cysK (FRZ44_15210), cysK2 (FRZ44_23390), FRZ44_53900.

Assimilatory sulfate reduction, sulfate => H2S (module M00176, partly present):
1. Sulfate <=> Adenylyl sulfate. ATP + Sulfate <=> Diphosphate + Adenylyl sulfate (R00529, EC 2.7.7.4). Catalysed by bifunctional enzyme CysN/CysC: nodQ (FRZ44_20080); sulfate adenylyltransferase subunit 2: cysD (FRZ44_20070).
2. Adenylyl sulfate => 3'-Phosphoadenylyl sulfate. ATP + Adenylyl sulfate <=> ADP + 3'-Phosphoadenylyl sulfate (R00509, EC 2.7.1.25). Catalysed by bifunctional enzyme CysN/CysC: nodQ.
3. 3'-Phosphoadenylyl sulfate => Sulfite. Thioredoxin + 3'-Phosphoadenylyl sulfate <=> Thioredoxin disulfide + Sulfite + Adenosine 3',5'-bisphosphate (R02021, EC 1.8.4.8). Catalysed by phosphoadenosine phosphosulfate reductase: cysH (FRZ44_45110).
4. Sulfite <=> Hydrogen sulfide. Hydrogen sulfide + 3 NADP+ + 3 H2O <=> Sulfite + 3 NADPH + 3 H+ (R00858, EC 1.8.1.2). Catalysed by sulfite reductase (NADPH) hemoprotein beta-component: cysI (FRZ44_04080).

Dimethylsulfoniopropionate (DMSP) degradation, demethylation pathway, DMSP => methanethiol (module M00990, partly present):
1. S,S-Dimethyl-beta-propiothetin => 3-(Methylthio)propanoate. Reaction R10333. No gene is listed for this step.
2. 3-(Methylthio)propanoate => 3-(Methylthio)propanoyl-CoA. ATP + 3-(Methylthio)propanoate + CoA <=> AMP + Diphosphate + 3-(Methylthio)propanoyl-CoA (R10820, EC 6.2.1.44). Catalysed by 3-(methylthio)propionyl---CoA ligase: FRZ44_26110.
3. 3-(Methylthio)propanoyl-CoA => 3-(Methylthio)acryloyl-CoA. 3-(Methylthio)propanoyl-CoA + Acceptor <=> 3-(Methylthio)acryloyl-CoA + Reduced acceptor (R11130, EC 1.3.99.41). Catalysed by 3-(methylsulfanyl)propanoyl-CoA dehydrogenase: FRZ44_37580, FRZ44_49380.
4. 3-(Methylthio)acryloyl-CoA => Methanethiol + Acetaldehyde. Reaction R10936. No gene is listed for this step.

Further reactions:
  3'-Phosphoadenylyl sulfate => Adenylyl sulfate. 3'-Phosphoadenylyl sulfate + H2O <=> Adenylyl sulfate + Orthophosphate (R00508, EC 3.1.3.7). Catalysed by 3'(2'), 5'-bisphosphate nucleotidase: FRZ44_37560.
  O-Succinyl-L-homoserine + Hydrogen sulfide => Succinate + L-Homocysteine. O-Succinyl-L-homoserine + Hydrogen sulfide <=> L-Homocysteine + Succinate (R01288, EC 2.5.1.48, 2.5.1.-). Catalysed by cystathionine gamma-synthase: FRZ44_16770; O-succinylhomoserine sulfhydrylase: metZ (FRZ44_46250).
  Sulfite => Sulfate. Sulfite + Quinone + H2O <=> Sulfate + Hydroquinone (R11487, EC 1.8.5.6). Catalysed by sulfite dehydrogenase (quinone) subunit SoeA: FRZ44_31200; sulfite dehydrogenase (quinone) subunit SoeB: FRZ44_31210; sulfite dehydrogenase (quinone) subunit SoeC: FRZ44_31220.
  Thiosulfate => Sulfite. Thiosulfate + Cyanide ion <=> Sulfite + Thiocyanate (R01931, EC 2.8.1.1). Catalysed by thiosulfate/3-mercaptopyruvate sulfurtransferase: FRZ44_23370.
  L-Homoserine => O-Succinyl-L-homoserine. Succinyl-CoA + L-Homoserine <=> CoA + O-Succinyl-L-homoserine (R01777, EC 2.3.1.46). Catalysed by homoserine O-acetyltransferase/O-succinyltransferase: FRZ44_34110, metX (FRZ44_46610); homoserine O-succinyltransferase/O-acetyltransferase: metA (FRZ44_45270), metA (FRZ44_46240).
  Taurine => Sulfite. Taurine + 2-Oxoglutarate + Oxygen <=> Sulfite + Aminoacetaldehyde + Succinate + CO2 (R05320, EC 1.14.11.17). Catalysed by taurine dioxygenase: tauD (FRZ44_21880).

Other genes on the map:
  cysP (FRZ44_22210): sulfate ABC transporter substrate-binding protein [K23163]
  cysU (FRZ44_22200): sulfate ABC transporter permease subunit CysT [K02046]
  FRZ44_22190: sulfate ABC transporter permease subunit CysW [K02047]
  FRZ44_22180: sulfate ABC transporter ATP-binding protein [K02045; EC 7.3.2.3]

Modules complete in this genome:
  Cysteine biosynthesis, serine => cysteine (M00021)
